MapMan bin: Amino acid metabolism > degradation > cysteine > cysteine desulfhydrase
Species: Asparagus officinalis
Database: MapMan bin assignment (PLAZA 5.0)
Identifier: 4.2.6.3
Parent bin: Amino acid metabolism > degradation > cysteine

Genes assigned to this bin (1):
- evm.TU.AsparagusV1_07.1137.V1.1
